Glycosylphosphatidylinositol-anchor biosynthesis in Actinokineospora spheciospongiae

Class: Glycolipid biosynthesis. Proteins placed by automatic annotation (unreviewed entries).

Other members. Genes: UO65_1553 (W7IS26), UO65_1551 (W7J2I0)
